Vitamin B12 metabolism in Kingella denitrificans ATCC 33394
Subsystem of AGORA2 Kingella denitrificans ATCC 33394, a genome-scale metabolic model of Kingella denitrificans ATCC 33394, version 2.01. It holds 6 reactions and 1 gene.
Reactions are grouped by the subsystem they have in other AGORA2 strains.

1. Cobinamide adenyltransferase (CBIAT), EC 2.5.1.17
   ATP + Cobinamide + H+ <-> Adenosyl cobinamide + triphosphate(5-)  (cytoplasm)

2. Adenosyl cobinamide kinase (ADOCBIK), EC 2.7.1.156
   Adenosyl cobinamide + ATP -> Adenosyl cobinamide phosphate + ADP + H+  (cytoplasm)

3. Adenosyl cobinamide phosphate guanyltransferase (ACBIPGT), EC 2.7.1.156
   Adenosyl cobinamide phosphate + GTP + H+ -> Adenosine-GDP-cobinamide + Diphosphate  (cytoplasm)

4. Adenosylcobalamin 5-phosphate synthase (ADOCBLS), EC 3.1.3.73
   Adenosine-GDP-cobinamide + N1-(alpha-D-ribosyl)-5,6-dimethylbenzimidazole -> Adenosylcobalamin + GMP + H+  (cytoplasm)

5. Oxygen Independent coproporphyrinogen-III oxidase (CPPPGO2), EC 1.3.99.22
   2 S-Adenosyl-L-methionine + Coproporphyrinogen III -> 2 CO2 + 2 5-Deoxyadenosine + 2 L-methionine + Protoporphyrinogen IX  (cytoplasm)
   Genes: HMPREF9098_RS00630

6. alpha-ribazole 5-phosphate phosphatase (RZ5PP), EC 3.1.3.-
   N1-(5-Phospho-alpha-D-ribosyl)-5,6-dimethylbenzimidazole + H2O -> phosphate + N1-(alpha-D-ribosyl)-5,6-dimethylbenzimidazole  (cytoplasm)